Organism: Rattus norvegicus (translated from human by orthology)
Evidence: text mining, prediction, high-throughput screens or automatic expansion of pathway diagrams; not curated as such by hand

Text-mined or predicted regulation:
Transcription factors without a cited paper, each regulates transcription of [this gene product]: A0A8I5ZMQ8, E2f4, Ets1, Hnf4a, Tfap2c [PAZAR, DoRothEA confidence D]

Target: Dhrs11
Identifier: G3V978